MapMan bin: Protein modification > cysteine disulfide formation
Species: Lolium perenne
Database: MapMan bin assignment (PLAZA 5.0)
Identifier: 18.12
Parent bin: Protein modification
Child terms with annotated genes: Protein modification > cysteine disulfide formation > endoplasmic reticulum (10); Protein modification > cysteine disulfide formation > chloroplast (3); Protein modification > cysteine disulfide formation > mitochondrion (4); Protein modification > cysteine disulfide formation > apoplast (1)

Protein modification > cysteine disulfide formation > endoplasmic reticulum (10):
- V3.Lp_chr6_0G10134
- V3.Lp_chr4_0G19624
- V3.Lp_chr1_0G14270
- V3.Lp_chr7_0.1G1268
- V3.Lp_chr5_0G14064
- V3.Lp_chr1_0G4182
- V3.Lp_chr4_0G12944
- V3.Lp_chr2_0G16894
- V3.Lp_chr4_0G11338
- V3.Lp_chr4_0G5984

Protein modification > cysteine disulfide formation > chloroplast (3):
V3.Lp_chr4_0G23196 V3.Lp_chr4_0G27232 V3.Lp_chr5_0G14344

Protein modification > cysteine disulfide formation > mitochondrion (4):
V3.Lp_chr2_0G18200, V3.Lp_chr4_0G24248, V3.Lp_chr4_0G24246, V3.Lp_chr2_0G18188

Protein modification > cysteine disulfide formation > apoplast (1):
V3.Lp_chr2_0G146
